Gut microbiome atlas model msp_0536: Ubiquinone and other terpenoid-quinone biosynthesis
Organism: unclassified Clostridiales 5 (metagenomic species pangenome msp_0536)
9 reactions.
The model file names no subsystems; reactions are grouped by the subsystem or pathway that their identifiers have in BiGG, VMH, KEGG or MetaCyc, so a group may be only a fragment of its pathway.

1. L-Tyrosine:2-oxoglutarate aminotransferase, EC 2.6.1.1, 2.6.1.1, 2.6.1.9, 2.6.1.5, 2.6.1.57, 2.6.1.9
   2-Oxoglutarate + L-Tyrosine ⇌ L-Glutamate + p-hydroxyphenylpyruvate  (cytosol)

2. 4-Hydroxyphenylpyruvate:oxygen oxidoreductase, EC 1.13.11.27
   O2 + p-hydroxyphenylpyruvate → CO2 + Homogentisate  (cytosol)

3. 2-octaprenyl-6-hydroxyphenol methylase, EC 2.1.1.64
   S-Adenosyl-L-methionine + 2-Octaprenyl-6-hydroxyphenol → S-Adenosyl-homocysteine + H+ + 2-Octaprenyl-6-methoxyphenol  (cytosol)

4. 3-demethylubiquinone-9 3-o-methyltransferase, EC 2.1.1.64
   S-Adenosyl-L-methionine + 2-Octaprenyl-3-methyl-5-hydroxy-6-methoxy-1,4-benzoquinone ⇌ S-Adenosyl-homocysteine + Ubiquinone-8  (cytosol)

5. S-adenosyl-L-methionine:3-polyprenylcatechol 1-O-methyltransferase, EC 2.1.1.-
   S-Adenosyl-L-methionine + 3-Polyprenylcatechol ⇌ S-Adenosyl-homocysteine + 2-Polyprenyl-6-methoxyphenol  (cytosol)

6. rxn03397, EC 2.1.1.-
   S-Adenosyl-L-methionine + 2-Octaprenyl-6-methoxy-1,4-benzoquinone → S-Adenosyl-homocysteine + H+ + 2-Octaprenyl-3-methyl-6-methoxy-1,4-benzoquinone  (cytosol)

7. rxn04674, EC 2.1.1.-
   S-Adenosyl-L-methionine + Demethylphylloquinone → S-Adenosyl-homocysteine + H+ + Vitamin K1  (cytosol)

8. s-adenosylmethione:2-demethylmenaquinol methyltransferase, EC 2.1.1.-
   S-Adenosyl-L-methionine + H+ + 2dmmq7 → S-Adenosyl-homocysteine + mql7  (cytosol)

9. rxn07332, EC 2.1.1.-, 2.1.1.295
   S-Adenosyl-L-methionine + 2-Methyl-6-phytylquinol → S-Adenosyl-homocysteine + H+ + 2,3-Dimethyl-5-phytylquinol  (cytosol)